Gut microbiome atlas model msp_0088: Lipopolysaccharide biosynthesis
Organism: Butyricimonas sp. Marseille-P3923 (metagenomic species pangenome msp_0088)
15 reactions.
The model file names no subsystems; reactions are grouped by the subsystem or pathway that their identifiers have in BiGG, VMH, KEGG or MetaCyc, so a group may be only a fragment of its pathway.

- H2O + Phosphoenolpyruvate + D-Arabinose5-phosphate => Phosphate + H+ + 3-Deoxy-D-manno-octulosonate8-phosphate in the cytosol. 2-Dehydro-3-deoxy-D-octonate-8-phosphate (EC 2.5.1.55, 4.1.2.16), no gene assigned.
- H2O + 3-Deoxy-D-manno-octulosonate8-phosphate => Phosphate + H+ + KDO in the cytosol. 3-Deoxy-D-manno-octulosonate-8-phosphate 8-phosphohydrolase (EC 3.1.3.45), no gene assigned.
- CTP + KDO => PPi + CMP-KDO in the cytosol. CTP:3-deoxy-D-manno-octulosonate cytidylyltransferase (EC 2.7.7.38), no gene assigned.
- CMP-KDO + Lipid IV(A) <=> CMP + KDO-lipid IV(A) in the cytosol. 3-deoxy-D-manno-octulosonic acid transferase (EC 2.-.-.-), no gene assigned.
- CMP-KDO + KDO-lipid IV(A) <=> CMP + kdo2-lipid iva in the cytosol. 3-deoxy-D-manno-octulosonic acid transferase (EC 2.-.-.-), no gene assigned.
- kdo2-lipid iva + Dodecanoyl-ACP => Lauroyl-KDO2-lipid IV(A) + ACP in the cytosol. Endotoxin Synthesis (lauroyl transferase) (EC 2.3.1.-), no gene assigned.
- ATP + D-Glycero-D-manno-heptose1-phosphate <=> PPi + ADP-D-glycero-D-manno-heptose in the cytosol. D-glycero-D-manno-hepose 1-phosphate adenyltransferase (EC 2.7.-.-, 2.7.7.-), no gene assigned.
- Sedoheptulose7-phosphate <=> D-Glycero-D-manno-heptose7-phosphate in the cytosol. sedoheptulose 7-phosphate isomerase (EC 5.-.-.-), no gene assigned.
- ATP + D-Glycero-D-manno-heptose7-phosphate => ADP + D-Glycero-D-manno-heptose1-7-bisphosphate in the cytosol. D-glycero-D-manno-heptose 7-phosphate kinase (EC 2.7.-.-, 2.7.1.-), no gene assigned.
- UDP-N-acetylglucosamine + HMA => UDP-3-O-(beta-hydroxymyristoyl)-N-acetylglucosamine + ACP in the cytosol. (R)-3-Hydroxytetradecanoly-[acyl-carrier-protein]:UDP-N-acetyl- (EC 2.3.1.129), no gene assigned.
- H2O + UDP-3-O-(beta-hydroxymyristoyl)-N-acetylglucosamine => Acetate + UDP-3-O-(beta-hydroxymyristoyl)-D-glucosamine in the cytosol. UDP-3-O-acetylglucosamine deacetylase (EC 3.5.1.-), no gene assigned.
- UDP-3-O-(beta-hydroxymyristoyl)-D-glucosamine + HMA => H+ + UDP-2,3-bis(3-hydroxytetradecanoyl)glucosamine + ACP in the cytosol. UDP-3-O-(3-hydroxymyristoyl)glucosamine acyltransferase (EC 2.3.1.-), no gene assigned.
- H2O + UDP-2,3-bis(3-hydroxytetradecanoyl)glucosamine => UMP + Lipid X in the cytosol. UDP-2,3-bis(3-hydroxytetradecanoyl)glucosamine diphosphatase (EC 3.6.1.-), no gene assigned.
- UDP-2,3-bis(3-hydroxytetradecanoyl)glucosamine + Lipid X <=> UDP + Lipid A disaccharide in the cytosol. UDP-2,3-bis(3-hydroxytetradecanoyl)-beta-D-glucosamine:2,3-bis-(3- (EC 2.4.1.182), no gene assigned.
- ATP + Lipid A disaccharide => ADP + Lipid IV(A) in the cytosol. ATP:2,3,2',3'-tetrakis(3-hydroxytetradecanoyl)-D-glucosaminyl-beta- (EC 2.7.1.130), no gene assigned.